AGORA2 Klebsiella pneumoniae ERR2221372: Urea cycle
Organism: Klebsiella pneumoniae ERR2221372
7 reactions and 8 genes.
Reactions are grouped by the subsystem they have in other AGORA2 strains.

1. N-acetylglutamate synthase, EC 2.3.1.1
   Acetyl-CoA + L-glutamate -> N-acetyl-L-glutamate(2-) + CoA + H+  (cytoplasm)
   Genes: ERR2221372.contigs.RAST.CDS.2321

2. Acetylornithine deacetylase, reversible, EC 3.5.1.14, 3.5.1.16
   N(2)-acetyl-L-ornithine + H2O <-> Acetate + Ornithine  (cytoplasm)
   Genes: ERR2221372.contigs.RAST.CDS.4922 or ERR2221372.contigs.RAST.CDS.520 or ERR2221372.contigs.RAST.CDS.379

3. ornithine carbamoyltransferase, EC 2.1.3.3
   Carbamoyl phosphate + Ornithine <-> L-citrulline + H+ + phosphate  (cytoplasm)
   Genes: ERR2221372.contigs.RAST.CDS.1084

4. Ornithine Decarboxylase, EC 4.1.1.17
   H+ + Ornithine -> CO2 + Putrescine  (cytoplasm)
   Genes: ERR2221372.contigs.RAST.CDS.142

5. Spermidine Synthase, EC 2.5.1.16
   S-Adenosylmethioninamine + Putrescine -> 5-Methylthioadenosine + H+ + Spermidine  (cytoplasm)
   Genes: ERR2221372.contigs.RAST.CDS.2717

6. N-acetyl-g-glutamyl-phosphate reductase, EC 1.2.1.38
   2-acetamido-5-oxopentanoate + NADP+ + phosphate <-> N-acetyl-L-gamma-glutamyl phosphate(3-) + H+ + NADPH  (cytoplasm)
   Genes: ERR2221372.contigs.RAST.CDS.380

7. L-Glutamate 5-Semialdehyde Dehydratase (Spontaneous)
   L-Glutamate 5-semialdehyde -> 1-Pyrroline-5-carboxylate + H2O + H+  (cytoplasm)